Basal transcription factors - Nothoprocta perdicaria (Chilean tinamou)
KEGG pathway npd03022
Organism: Nothoprocta perdicaria (Chilean tinamou) (Eukaryotes > Animals > Birds > Palaeognathae)
Projected from a reference pathway through KEGG orthologs, so not all of it need apply to this organism.
Class: Genetic Information Processing > Transcription

## Genes
GTF2A1L (112954806): TFIIA-alpha and beta-like factor [K03122]
GTF2A1 (112954993): transcription initiation factor IIA subunit 1 isoform X1 [K03122]
GTF2A2 (112958606): transcription initiation factor IIA subunit 2 [K03123]
GTF2B (112946234): transcription initiation factor IIB [K03124]
TBPL1 (112954931): TATA box-binding protein-like protein 1 isoform X1 [K03120]
TBPL2 (112957811): TATA box-binding protein-like protein 2 isoform X1 [K03120]
TBP (112959386): TATA-box-binding protein [K03120]
TAF1 (112948640): transcription initiation factor TFIID subunit 1 [K03125; EC 2.3.1.48, 2.7.11.1]
TAF2 (112948499): transcription initiation factor TFIID subunit 2 isoform X1 [K03128]
TAF7L (112960413): transcription initiation factor TFIID subunit 7-like [K03132]
TAF8 (112959199): transcription initiation factor TFIID subunit 8 [K14649]
TAF3 (112958571): transcription initiation factor TFIID subunit 3 [K14650]
TAF5 (112957112): transcription initiation factor TFIID subunit 5 [K03130]
TAF5L (112959384): TAF5-like RNA polymerase II p300/CBP-associated factor-associated factor 65 kDa subunit 5L [K03130]
TAF4B (112949053): transcription initiation factor TFIID subunit 4B [K03129]
TAF4 (112949705): transcription initiation factor TFIID subunit 4 [K03129]
112944971: transcription initiation factor TFIID subunit 4-like [K03129]
TAF12 (112950924): transcription initiation factor TFIID subunit 12 [K03126]
TAF6 (112951203): transcription initiation factor TFIID subunit 6 [K03131]
TAF9B (112960415): transcription initiation factor TFIID subunit 9B [K14535]
TAF11 (112959147): transcription initiation factor TFIID subunit 11 [K03135]
TAF13 (112945592): transcription initiation factor TFIID subunit 13 [K03127]
TAF15 (112945381): TATA-binding protein-associated factor 2N [K14651]
112942532: general transcription factor IIE subunit 1-like [K03136]
GTF2E1 (112956895): general transcription factor IIE subunit 1 [K03136]
GTF2E2 (112953456): transcription initiation factor IIE subunit beta [K03137]
GTF2F2 (112948210): general transcription factor IIF subunit 2 isoform X1 [K03139; EC 5.6.2.-]
GTF2H1 (112951461): general transcription factor IIH subunit 1 [K03141]
112944632: general transcription factor IIH subunit 2 [K03142]
GTF2H3 (112945801): general transcription factor IIH subunit 3 [K03143]
GTF2H4 (112949223): LOW QUALITY PROTEIN: general transcription factor IIH subunit 4 [K03144]
ERCC3 (112959707): general transcription and DNA repair factor IIH helicase subunit XPB isoform X1 [K10843; EC 5.6.2.4]
ERCC2 (112956262): general transcription and DNA repair factor IIH helicase subunit XPD [K10844; EC 5.6.2.3]
GTF2H5 (112951655): general transcription factor IIH subunit 5 [K10845]
CDK7 (112944097): cyclin-dependent kinase 7 [K02202; EC 2.7.11.22, 2.7.11.23]
MNAT1 (112959697): CDK-activating kinase assembly factor MAT1 isoform X1 [K10842]
CCNH (112945615): cyclin-H [K06634]
GTF2I (112956686): general transcription factor II-I [K03121]

## Related pathways
RNA polymerase; Nucleotide excision repair
